Organism: Rattus norvegicus

Inferred computationally, by protein orthology, from the curated human pathway; names of forms and residue numbers follow that pathway's proteins.

Steps in order:

Step 1. MPI isomerises Fru6P to Man6P
Inputs: Fru(6)P
Outputs: Man6P
Compartment: cytosol
Catalyst: MPI, mannose-6-phosphate isomerase activity (EC 5.3.1.8)
Where:
  Fru(6)P = beta-D-fructofuranose 6-phosphate(2-)
  Man6P = D-mannopyranose 6-phosphate(2-)
PMID: 10980531, 8307007
Follows, from another pathway: GPI dimer isomerizes G6P
Next: step 2

Step 2. PMM1,2 isomerise Man6P to Man1P
Inputs: Man6P
Outputs: Man1P
Compartment: cytosol
Catalyst: PMM1,2, phosphomannomutase activity (EC 5.4.2.8)
Where:
  Man1P = alpha-D-mannose 1-phosphate(2-)
  PMM1,2 = any of Q5RK25, PMM2
PMID: 16540464, 9119384, 9140401, 9070917
Next: step 3

Step 3. GMPPB converts Mannose-1-phosphate to GDP-Mannose
Inputs: GTP + Man1P + H+
Outputs: PPi + GDP-Man
Compartment: cytosol
Catalyst: GMPP, mannose-1-phosphate guanylyltransferase (GTP) activity (active unit: D4A746) (EC 2.7.7.13)
Positive regulators: GTP
Negative regulators: GDP-Man
Where:
  GDP-Man = GDP-alpha-D-mannose(2-)
  GMPP = complex of 8 D4A746, 4 GMPPA
PMID: 24035193, 11082198, 5946626, 33986552

Participating genes (5): D4A746, Gmppa, Mpi, Pmm2, Q5RK25

These steps make up the pathway: Synthesis of GDP-mannose
Reactome R-RNO-446205; GO: GDP-mannose biosynthetic process (GO:0009298)

Part of: Synthesis of substrates in N-glycan biosythesis